One subsystem of EMBL GEMs Arenimonas composti TR7 09 DSM 18010, a genome-scale metabolic model of Arenimonas composti TR7 09 DSM 18010: 8 reactions and 7 genes.
The model file names no subsystems; reactions are grouped by the subsystem or pathway that their identifiers have in BiGG, VMH, KEGG or MetaCyc, so a group may be only a fragment of its pathway.

1. D-serine dehydrogenase
   NADP+ + D-Serine <=> 2-Aminomalonate semialdehyde + H+ + NADPH  (cytosol)
   Genes: WP_051239348.1

2. L-serine dehydrogenase, EC 1.1.1.276
   NADP+ + L-Serine <=> 2-Aminomalonate semialdehyde + H+ + NADPH  (cytosol)
   Genes: WP_051239348.1

3. Glycine hydroxymethyltransferase, reversible, EC 2.1.2.1
   L-Serine + 5,6,7,8-Tetrahydrofolate <=> Glycine + H2O + 5,10-Methylenetetrahydrofolate  (cytosol)
   Genes: WP_026816493.1

4. Glycine C-acetyltransferase, EC 2.3.1.37
   Acetyl-CoA + Glycine <=> L-2-Amino-3-oxobutanoate + CoA  (cytosol)
   Genes: WP_026815637.1

5. Phosphoglycerate dehydrogenase, EC 1.1.1.95
   3-Phospho-D-glycerate + NAD+ => 3-Phosphohydroxypyruvate + H+ + NADH  (cytosol)
   Genes: WP_026817886.1

6. Phosphoserine transaminase, EC 2.6.1.52
   3-Phosphohydroxypyruvate + L-Glutamate => 2-Oxoglutarate + O-Phospho-L-serine  (cytosol)
   Genes: WP_026816099.1

7. L-serine deaminase, EC 4.3.1.19
   L-Serine => Ammonium + Pyruvate  (cytosol)
   Genes: WP_026816639.1

8. L-threonine dehydrogenase, EC 1.1.1.103
   NAD+ + L-Threonine => L-2-Amino-3-oxobutanoate + H+ + NADH  (cytosol)
   Genes: WP_026815640.1

Subsystem: Glycine and Serine Metabolism